Organism: Prunus persica

Inferred computationally, by protein orthology, from the curated rice pathway; names of forms and residue numbers follow that pathway's proteins.

Steps, following the curated links (steps without a link are placed after those that make their inputs):

1. UDP-N-acetylmuramoylalanine--D-glutamate ligase
Reaction: UDP-N-acetylmuramoyl-L-alanine + D-Glu + ATP => UDP-N-acetylmuramoyl-L-alanyl-D-glutamate + Pi + ADP
Takes place in: cytosol
Catalyst: LOC18778111, UDP-N-acetylmuramoylalanine-D-glutamate ligase activity (EC 6.3.2.9)
Where:
  D-Glu = D-glutamic acid
  UDP-N-acetylmuramoyl-L-alanyl-D-glutamate = UDP-N-acetylmuramoyl-L-alanyl-D-glutamic acid
Leads to: step 2

2. UDP-N-acetylmuramoylalanyl-D-glutamate--2,6-diaminopimelate ligase
Reaction: UDP-N-acetylmuramoyl-L-alanyl-D-glutamate + meso-diaminopimelate + ATP => UDP-N-acetylmuramoyl-L-alanyl-D-glutamyl-meso-2,6-diaminoheptanedioate + Pi + ADP
Takes place in: cytosol
Catalyst: LOC18778111, UDP-N-acetylmuramoylalanine-D-glutamate ligase activity (EC 6.3.2.9)
Where:
  meso-diaminopimelate = meso-2,6-diaminopimelic acid
  UDP-N-acetylmuramoyl-L-alanyl-D-glutamyl-meso-2,6-diaminoheptanedioate = UDP-N-acetylmuramoyl-L-alanyl-D-gamma-glutamyl-meso-2,6-diaminoheptanedioic acid
Leads to: step 4

3. D-alanine--D-alanine ligase
Reaction: 2 D-Ala [cytosol] + ATP [cytosol] => D-alanyl-D-alanine [cytoplasm] + Pi [cytosol] + ADP [cytosol]
Catalyst: D-alanine--D-alanine ligase [cytosol], D-alanine-D-alanine ligase activity (EC 6.3.2.4)
Where:
  D-Ala = D-alanine
  D-alanine--D-alanine ligase = any of LOC18774979, LOC18773931
Leads to: step 4

4. UDP-N-acetylmuramoylalanyl-D-glutamyl-2,6-diaminopimelate--D-alanyl- D-alanine ligase
Reaction: UDP-N-acetylmuramoyl-L-alanyl-D-glutamyl-meso-2,6-diaminoheptanedioate [cytosol] + D-alanyl-D-alanine [cytoplasm] + ATP [cytosol] => a UDP-N-acetylmuramoyl-pentapeptide [cytosol] + Pi [cytosol] + ADP [cytosol]
Catalyst: LOC18778111 [cytosol], UDP-N-acetylmuramoylalanine-D-glutamate ligase activity (EC 6.3.2.9)

5. UDP-N-acetylglucosamine 1-carboxyvinyltransferase
Reaction: UDP-GlcNAc + PEP => UDP-GlcNAc-enolpyruvate + Pi
Takes place in: cytosol
Catalyst: Homologues of UDP-N-acetylglucosamine transferase subunit ALG13 (LOC_OS02G26814.1), UDP-N-acetylglucosamine 1-carboxyvinyltransferase activity (EC 2.5.1.7)
Where:
  UDP-GlcNAc = UDP-N-acetyl-alpha-D-glucosamine(2-)
  PEP = phosphonatoenolpyruvate
  UDP-GlcNAc-enolpyruvate = UDP-N-acetyl-3-O-(1-carboxyvinyl)-D-glucosamine
  Homologues of UDP-N-acetylglucosamine transferase subunit ALG13 (LOC_OS02G26814.1) = any of LOC18775559, LOC18777883

Members (5): LOC18773931, LOC18774979, LOC18775559, LOC18777883, LOC18778111

These steps make up the pathway: Peptidoglycan biosynthesis I
Plant Reactome R-PPE-1119436

Parent pathway: Carbohydrate metabolism